# Helicoverpa armigera nucleopolyhedrovirus LB1

Carbohydrate-active enzymes of this genome, by CAZy family (locus or protein name [GenBank protein]).
Taxonomy ID: 51313
Lineage: Viruses; Viruses incertae sedis; Naldaviricetes; Lefavirales; Baculoviridae; Alphabaculovirus; Alphabaculovirus helarmigerae
Glycoside Hydrolases (GH) in 1 proteins; GlycosylTransferases (GT) in 2 proteins; Polysaccharide Lyases (PL) in 1 proteins; Auxiliary Activitys (AA) in 1 proteins; Carbohydrate-Binding Modules (CBM) in 3 proteins

GH18 (1): ORF-39 [AJP07193.1]
GT1 (1): ORF-126 [AJP07280.1]
GT8 (1): ORF-95 [AJP07249.1]
PL23 (1): ORF-94 [AJP07248.1]
AA10 (1): ORF-56 [AJP07210.1]
CBM14 (3): ORF-11 [AJP07165.1]; ORF-81 [AJP07235.1]; ORF-73 [AJP07228.1]